Organism: Arabidopsis halleri
Source: PlantRegMap
Method: promoter motif matches that lie in conserved elements or pass the FunTFBS conservation filter

Targets with a functional binding site (FunTFBS) (295):
Araha.0086s0002, Araha.0152s0003, Araha.0297s0008, Araha.0299s0009, Araha.0358s0002, Araha.0539s0001, Araha.0539s0005, Araha.0539s0006, Araha.0550s0010, Araha.0602s0011, Araha.0602s0012, Araha.0665s0002, Araha.0665s0003, Araha.0665s0006, Araha.0665s0007, Araha.0792s0007, Araha.0897s0008, Araha.0971s0013, Araha.10082s0001, Araha.10219s0007, Araha.10230s0012, Araha.10294s0012, Araha.10294s0013, Araha.10304s0007, Araha.10415s0018,
Araha.10643s0018, Araha.10643s0019, Araha.10723s0001, Araha.1089s0009, Araha.11325s0002, Araha.11325s0006, Araha.11372s0004, Araha.11663s0001, Araha.11782s0008, Araha.11828s0015, Araha.1197s0001, Araha.12053s0002, Araha.12133s0006, Araha.12210s0003, Araha.12285s0005, Araha.12494s0001, Araha.12581s0003, Araha.12605s0006, Araha.12605s0010, Araha.12619s0006, Araha.12619s0011, Araha.12648s0001, Araha.12648s0003, Araha.12648s0004, Araha.12680s0002,
Araha.13184s0011, Araha.13195s0002, Araha.13282s0003, Araha.13412s0002, Araha.13492s0002, Araha.13516s0007, Araha.13516s0008, Araha.13660s0002, Araha.13672s0004, Araha.13696s0003, Araha.13804s0004, Araha.14169s0011, Araha.14169s0012, Araha.14182s0003, Araha.14182s0004, Araha.14319s0011, Araha.14349s0002, Araha.14349s0003, Araha.14387s0004, Araha.1448s0014, Araha.14705s0004, Araha.14758s0004, Araha.1484s0004, Araha.1503s0011, Araha.15199s0002,
Araha.15429s0006, Araha.1545s0005, Araha.15521s0008, Araha.15705s0004, Araha.15705s0005, Araha.15811s0008, Araha.1584s0003, Araha.1589s0003, Araha.1602s0007, Araha.16335s0005, Araha.17718s0002, Araha.1773s0002, Araha.17797s0004, Araha.1790s0003, Araha.18038s0003, Araha.18064s0001, Araha.18268s0002, Araha.18278s0011, Araha.18319s0010, Araha.1835s0007, Araha.1835s0012, Araha.1845s0002, Araha.1857s0001, Araha.18617s0003, Araha.18696s0011,
Araha.18775s0003, Araha.18775s0004, Araha.19087s0004, Araha.1918s0009, Araha.1918s0010, Araha.19286s0001, Araha.1929s0002, Araha.1929s0003, Araha.19457s0003, Araha.1947s0008, Araha.1971s0006, Araha.19953s0005, Araha.19964s0002, Araha.2017s0005, Araha.20560s0006, Araha.20713s0001, Araha.20713s0002, Araha.20723s0002, Araha.2099s0008, Araha.21010s0015, Araha.2119s0017, Araha.2135s0006, Araha.2152s0025, Araha.2152s0026, Araha.21880s0001,
Araha.2214s0004, Araha.22349s0002, Araha.2249s0008, Araha.22931s0004, Araha.2295s0006, Araha.2295s0007, Araha.23215s0003, Araha.2321s0004, Araha.23250s0002, Araha.23330s0004, Araha.23330s0005, Araha.23363s0008, Araha.23435s0002, Araha.23435s0010, Araha.23460s0002, Araha.2363s0009, Araha.23785s0001, Araha.23810s0004, Araha.24257s0002, Araha.2474s0002, Araha.24789s0003, Araha.24789s0004, Araha.25062s0002, Araha.25299s0017, Araha.2611s0004,
Araha.26165s0001, Araha.26207s0002, Araha.26563s0004, Araha.26867s0002, Araha.27115s0001, Araha.27173s0005, Araha.27173s0008, Araha.27235s0003, Araha.27235s0004, Araha.2759s0005, Araha.2765s0002, Araha.2769s0001, Araha.2769s0002, Araha.27877s0001, Araha.28036s0001, Araha.28134s0003, Araha.28134s0004, Araha.28276s0003, Araha.2867s0002, Araha.2901s0002, Araha.2923s0002, Araha.2923s0005, Araha.2933s0005, Araha.29413s0009, Araha.2989s0002,
Araha.30365s0004, Araha.3067s0005, Araha.3093s0001, Araha.3134s0021, Araha.3134s0023, Araha.3202s0007, Araha.3205s0003, Araha.3205s0027, Araha.3226s0002, Araha.32369s0001, Araha.32416s0002, Araha.32546s0001, Araha.3279s0002, Araha.3286s0003, Araha.3353s0007, Araha.3449s0007, Araha.34789s0001, Araha.34789s0002, Araha.3495s0003, Araha.3539s0007, Araha.3539s0008, Araha.3669s0001, Araha.39200s0007, Araha.39649s0001, Araha.4024s0016,
Araha.41812s0002, Araha.41851s0004, Araha.4197s0009, Araha.4221s0001, Araha.42325s0001, Araha.4352s0001, Araha.43843s0001, Araha.4433s0014, Araha.4531s0006, Araha.45389s0002, Araha.4538s0023, Araha.46031s0002, Araha.4654s0001, Araha.4706s0033, Araha.4706s0043, Araha.4747s0014, Araha.4747s0015, Araha.49879s0002, Araha.49879s0003, Araha.5004s0009, Araha.5004s0012, Araha.5006s0016, Araha.5006s0024, Araha.5052s0001, Araha.5052s0019,
Araha.5052s0020, Araha.5144s0009, Araha.5366s0007, Araha.5421s0002, Araha.5421s0004, Araha.5421s0005, Araha.5485s0007, Araha.5498s0026, Araha.5540s0008, Araha.57496s0002, Araha.57496s0004, Araha.5787s0002, Araha.5787s0003, Araha.5854s0001, Araha.5854s0002, Araha.5954s0003, Araha.5983s0003, Araha.6003s0002, Araha.6052s0008, Araha.6257s0012, Araha.6262s0004, Araha.6310s0001, Araha.6366s0010, Araha.6604s0011, Araha.6605s0006,
Araha.6785s0003, Araha.6840s0006, Araha.6840s0007, Araha.7024s0003, Araha.7176s0001, Araha.7188s0001, Araha.7223s0009, Araha.7400s0002, Araha.7551s0004, Araha.7575s0007, Araha.7683s0002, Araha.7683s0007, Araha.7683s0008, Araha.7767s0002, Araha.7805s0005, Araha.7834s0010, Araha.7837s0020, Araha.8063s0001, Araha.8092s0008, Araha.8092s0028, Araha.8311s0001, Araha.8335s0011, Araha.8378s0010, Araha.8534s0001, Araha.8600s0004,
Araha.8671s0003, Araha.8674s0016, Araha.8674s0017, Araha.8703s0005, Araha.8818s0004, Araha.8887s0002, Araha.8907s0004, Araha.8919s0007, Araha.8989s0003, Araha.9087s0006, Araha.9097s0004, Araha.9126s0008, Araha.9375s0005, Araha.9375s0006, Araha.9424s0002, Araha.9442s0002, Araha.9570s0015, Araha.9576s0004, Araha.9740s0001, Araha.9925s0012

Targets with a motif in a conserved element (383):
Araha.3405s0002, Araha.11735s0007, Araha.0550s0049, Araha.12988s0001, Araha.12913s0001, Araha.7989s0008, Araha.19926s0002, Araha.3199s0012, Araha.29531s0007, Araha.17735s0002, Araha.6095s0003, Araha.23368s0008, Araha.12369s0005, Araha.35929s0003, Araha.2152s0020, Araha.6003s0001, Araha.5904s0002, Araha.0129s0002, Araha.27544s0001, Araha.11492s0014, Araha.1657s0007, Araha.16550s0001, Araha.19066s0004, Araha.19466s0006, Araha.6345s0010,
Araha.15791s0002, Araha.4507s0003, Araha.14174s0003, Araha.2674s0005, Araha.23780s0002, Araha.8148s0009, Araha.19845s0018, Araha.13143s0002, Araha.1865s0005, Araha.3806s0005, Araha.2699s0016, Araha.3199s0020, Araha.1486s0005, Araha.1610s0003, Araha.2597s0020, Araha.21152s0004, Araha.7805s0010, Araha.9206s0001, Araha.2521s0002, Araha.2792s0004, Araha.17470s0009, Araha.7904s0004, Araha.7168s0001, Araha.9041s0002, Araha.24212s0003,
Araha.13924s0006, Araha.49879s0015, Araha.12544s0005, Araha.12072s0002, Araha.7100s0006, Araha.10017s0006, Araha.24337s0010, Araha.1407s0039, Araha.5396s0005, Araha.3806s0011, Araha.4706s0029, Araha.21283s0002, Araha.5892s0004, Araha.14171s0001, Araha.23368s0007, Araha.11735s0004, Araha.5856s0002, Araha.20560s0007, Araha.6332s0003, Araha.4571s0001, Araha.0550s0009, Araha.4673s0006, Araha.1956s0003, Araha.1578s0034, Araha.4822s0008,
Araha.0971s0004, Araha.4235s0013, Araha.12033s0004, Araha.7575s0003, Araha.2816s0002, Araha.3539s0021, Araha.12666s0019, Araha.1514s0003, Araha.22235s0001, Araha.7254s0008, Araha.3199s0019, Araha.2561s0017, Araha.4847s0002, Araha.9394s0006, Araha.1578s0033, Araha.4414s0016, Araha.12824s0002, Araha.4157s0001, Araha.1578s0027, Araha.3451s0019, Araha.1407s0013, Araha.15175s0002, Araha.2699s0021, Araha.15449s0002, Araha.12661s0006,
Araha.8092s0009, Araha.6970s0013, Araha.2561s0016, Araha.12285s0001, Araha.13530s0004, Araha.20765s0009, Araha.2878s0006, Araha.5551s0004, Araha.0138s0028, Araha.10415s0003, Araha.22764s0004, Araha.13651s0008, Araha.3034s0039, Araha.13008s0005, Araha.13048s0009, Araha.35400s0006, Araha.18278s0003, Araha.0152s0011, Araha.5864s0002, Araha.2210s0007, Araha.2699s0004, Araha.9041s0001, Araha.7050s0005, Araha.39991s0004, Araha.20532s0002,
Araha.1122s0014, Araha.1084s0023, Araha.9118s0008, Araha.11285s0002, Araha.8092s0012, Araha.4414s0020, Araha.0525s0006, Araha.7025s0002, Araha.0279s0001, Araha.12520s0010, Araha.7395s0010, Araha.0183s0004, Araha.3362s0036, Araha.3323s0008, Araha.25214s0004, Araha.24922s0001, Araha.0253s0001, Araha.4414s0015, Araha.4736s0003, Araha.0879s0006, Araha.11952s0003, Araha.35929s0002, Araha.31673s0010, Araha.17406s0004, Araha.8237s0002,
Araha.4629s0023, Araha.13695s0002, Araha.4092s0027, Araha.3105s0031, Araha.7767s0017, Araha.2525s0002, Araha.4300s0012, Araha.5052s0040, Araha.26860s0006, Araha.5004s0011, Araha.9764s0015, Araha.1407s0050, Araha.65387s0005, Araha.1610s0017, Araha.4168s0018, Araha.10709s0002, Araha.5597s0004, Araha.0568s0015, Araha.12231s0004, Araha.3284s0014, Araha.4538s0016, Araha.7254s0009, Araha.34258s0001, Araha.11630s0003, Araha.0447s0001,
Araha.11551s0007, Araha.5647s0002, Araha.7517s0017, Araha.10862s0005, Araha.14366s0001, Araha.1272s0001, Araha.7635s0002, Araha.4414s0021, Araha.13516s0016, Araha.12445s0006, Araha.0887s0003, Araha.10415s0019, Araha.33415s0002, Araha.6310s0002, Araha.4138s0002, Araha.9836s0005, Araha.0297s0002, Araha.37351s0002, Araha.3403s0011, Araha.1252s0008, Araha.4197s0001, Araha.3845s0010, Araha.9570s0014, Araha.12073s0016, Araha.6817s0010,
Araha.0129s0003, Araha.30341s0002, Araha.15162s0006, Araha.15811s0002, Araha.0299s0013, Araha.3093s0006, Araha.3597s0006, Araha.2521s0006, Araha.18863s0002, Araha.4235s0014, Araha.13104s0001, Araha.19321s0010, Araha.0049s0004, Araha.27768s0008, Araha.6213s0006, Araha.4168s0017, Araha.4285s0001, Araha.14933s0005, Araha.6396s0012, Araha.10973s0007, Araha.10781s0002, Araha.11357s0009, Araha.2117s0011, Araha.2549s0003, Araha.2773s0017,
Araha.1956s0002, Araha.0281s0007, Araha.5354s0006, Araha.2756s0001, Araha.2133s0010, Araha.9087s0002, Araha.10294s0030, Araha.11756s0209, Araha.12445s0007, Araha.6900s0004, Araha.2214s0018, Araha.35607s0006, Araha.2903s0001, Araha.23567s0004, Araha.0091s0020, Araha.9156s0001, Araha.17962s0004, Araha.0129s0004, Araha.3093s0030, Araha.11221s0002, Araha.9614s0012, Araha.3055s0005, Araha.0881s0012, Araha.6170s0003, Araha.3097s0002,
Araha.3055s0004, Araha.10643s0011, Araha.10017s0004, Araha.48675s0002, Araha.14454s0002, Araha.12632s0007, Araha.0049s0003, Araha.29465s0002, Araha.0550s0008, Araha.12632s0008, Araha.1790s0001, Araha.3495s0005, Araha.13526s0010, Araha.12168s0002, Araha.6366s0003, Araha.2878s0002, Araha.11104s0004, Araha.23250s0001, Araha.0034s0005, Araha.11287s0003, Araha.6761s0006, Araha.3093s0031, Araha.3226s0005, Araha.2788s0005, Araha.10643s0012,
Araha.18696s0004, Araha.5731s0003, Araha.14540s0005, Araha.1118s0001, Araha.7904s0003, Araha.16798s0003, Araha.24952s0002, Araha.13406s0006, Araha.4197s0002, Araha.12661s0005, Araha.7154s0005, Araha.0602s0018, Araha.1084s0012, Araha.1578s0028, Araha.43105s0001, Araha.17879s0006, Araha.9877s0008, Araha.4531s0011, Araha.3205s0025, Araha.31350s0001, Araha.11471s0001, Araha.23995s0001, Araha.27482s0001, Araha.3398s0002, Araha.15174s0001,
Araha.2699s0020, Araha.7802s0004, Araha.30828s0007, Araha.19031s0001, Araha.16361s0004, Araha.38658s0002, Araha.8372s0003, Araha.2977s0002, Araha.9852s0010, Araha.4056s0014, Araha.10219s0008, Araha.3105s0008, Araha.7767s0018, Araha.1416s0007, Araha.0293s0004, Araha.2321s0005, Araha.17879s0005, Araha.7254s0004, Araha.5904s0001, Araha.48721s0003, Araha.0625s0006, Araha.7076s0001, Araha.9877s0009, Araha.10656s0005, Araha.3205s0004,
Araha.7513s0011, Araha.3105s0030, Araha.7900s0004, Araha.0396s0001, Araha.4433s0010, Araha.6366s0004, Araha.1164s0011, Araha.3403s0010, Araha.17969s0003, Araha.3224s0006, Araha.32519s0001, Araha.8855s0003, Araha.5892s0002, Araha.13979s0001, Araha.27544s0002, Araha.10518s0004, Araha.8306s0022, Araha.3539s0020, Araha.2280s0003, Araha.3105s0018, Araha.26185s0005, Araha.22349s0003, Araha.23334s0005, Araha.23330s0006, Araha.4706s0009,
Araha.5506s0002, Araha.8830s0008, Araha.0138s0005, Araha.1407s0030, Araha.3199s0018, Araha.10896s0006, Araha.24247s0005, Araha.3365s0024, Araha.5954s0001, Araha.25299s0018, Araha.21010s0013, Araha.28926s0001, Araha.0028s0004, Araha.3845s0006, Araha.4507s0002, Araha.7743s0009, Araha.16662s0001, Araha.13143s0003, Araha.13526s0001, Araha.14387s0015, Araha.0024s0006, Araha.2716s0007, Araha.4238s0005, Araha.12521s0003, Araha.17479s0004,
Araha.3034s0027, Araha.3097s0010, Araha.7962s0011, Araha.1657s0013, Araha.3179s0009, Araha.2687s0009, Araha.8233s0001, Araha.12520s0003

Regulon: Araha.3864s0011 targets
